Organism: Erigeron canadensis
Source: MapMan bin assignment (PLAZA 5.0)

Genes assigned to this bin (2):
- ECA233G2655
- ECA248G3619

MapMan bin: Cell wall organisation > lignin > monolignol biosynthesis > p-coumaroyl shikimate/quinate 3'-hydroxylase (C3'H)
Identifier: 21.6.1.2
Parent bin: Cell wall organisation > lignin > monolignol biosynthesis
